# Protein modification > phosphorylation > TKL protein kinase superfamily > RLCK-IX receptor-like protein kinase families

Organism: Vanilla planifolia
Source: MapMan bin assignment (PLAZA 5.0)

Protein modification > phosphorylation > TKL protein kinase superfamily > RLCK-IX receptor-like protein kinase families > receptor-like protein kinase (RLCK-IXa) (2):
HPP92_000397, HPP92_025293

Protein modification > phosphorylation > TKL protein kinase superfamily > RLCK-IX receptor-like protein kinase families > receptor-like protein kinase (RLCK-IXb) (11):
HPP92_000548, HPP92_003394, HPP92_004719, HPP92_006465, HPP92_008495, HPP92_008782, HPP92_008784, HPP92_010417, HPP92_016593, HPP92_017038, HPP92_028252

Identifier: 18.4.1.39
Parent bin: Protein modification > phosphorylation > TKL protein kinase superfamily
Child terms with annotated genes: Protein modification > phosphorylation > TKL protein kinase superfamily > RLCK-IX receptor-like protein kinase families > receptor-like protein kinase (RLCK-IXa) (2); Protein modification > phosphorylation > TKL protein kinase superfamily > RLCK-IX receptor-like protein kinase families > receptor-like protein kinase (RLCK-IXb) (11)
